Glycerophospholipid metabolism - Limnobaculum parvum
KEGG pathway lpv00564
Organism: Limnobaculum parvum (Prokaryotes > Bacteria > Enterobacteria > Limnobaculum)
Genes are placed on KEGG's reference pathway by orthology. The organism may not use every step.
Class: Metabolism > Lipid metabolism

Phosphatidylethanolamine (PE) biosynthesis, PA => PS => PE (module M00093, complete in this genome)
1. Phosphatidate => CDP-diacylglycerol. CTP + Phosphatidate <=> Diphosphate + CDP-diacylglycerol (R01799, EC 2.7.7.41). Catalysed by phosphatidate cytidylyltransferase: HYN51_03590, HYN51_13615.
2. CDP-diacylglycerol => Phosphatidylserine. CDP-diacylglycerol + L-Serine <=> CMP + Phosphatidylserine (R01800, EC 2.7.8.8). Catalysed by CDP-diacylglycerol---serine O-phosphatidyltransferase: HYN51_13780.
3. Phosphatidylserine => Phosphatidylethanolamine. Phosphatidylserine <=> Phosphatidylethanolamine + CO2 (R02055, EC 4.1.1.65). Catalysed by phosphatidylserine decarboxylase: psd (HYN51_11820).

Further reactions
  Phosphatidylcholine => Phosphatidate. Phosphatidylcholine + H2O <=> Phosphatidate + Choline (R01310, EC 3.1.4.4). Catalysed by phospholipase D1/2: HYN51_00990.
  1,2-Diacyl-sn-glycerol => Phosphatidate. ATP + 1,2-Diacyl-sn-glycerol <=> ADP + Phosphatidate (R02240, EC 2.7.1.107). Catalysed by diacylglycerol kinase (ATP): HYN51_01270, HYN51_07835.
  sn-Glycero-3-phosphocholine => sn-Glycerol 3-phosphate + Choline. sn-Glycero-3-phosphocholine + H2O <=> Choline + sn-Glycerol 3-phosphate (R01030, EC 3.1.4.46). Catalysed by glycerophosphoryl diester phosphodiesterase: HYN51_13870.
  sn-Glycerol 3-phosphate <=> Glycerone phosphate. sn-Glycerol 3-phosphate + NAD+ <=> Glycerone phosphate + NADH + H+ (R00842, EC 1.1.1.94). Catalysed by glycerol-3-phosphate dehydrogenase (NAD(P)+): HYN51_08955.
  1-Acyl-sn-glycerol 3-phosphate => Phosphatidate. Phosphatidate + CoA <=> 1-Acyl-sn-glycerol 3-phosphate + Acyl-CoA (R02241, EC 2.3.1.51). Catalysed by 1-acyl-sn-glycerol-3-phosphate acyltransferase: HYN51_06785.
  sn-Glycerol 3-phosphate <=> Glycerone phosphate. sn-Glycerol 3-phosphate + NADP+ <=> Glycerone phosphate + NADPH + H+ (R00844, EC 1.1.1.94). Catalysed by glycerol-3-phosphate dehydrogenase (NAD(P)+): HYN51_08955.
  sn-Glycerol 3-phosphate <=> Glycerone phosphate. sn-Glycerol 3-phosphate + FAD <=> Glycerone phosphate + FADH2 (R00848, EC 1.1.5.3). Catalysed by glycerol-3-phosphate dehydrogenase: HYN51_08465, HYN51_08560; glycerol-3-phosphate dehydrogenase subunit C: glpC (HYN51_08550).
  sn-Glycerol 3-phosphate => 1-Acyl-sn-glycerol 3-phosphate. sn-Glycerol 3-phosphate + Acyl-CoA <=> 1-Acyl-sn-glycerol 3-phosphate + CoA (R00851, EC 2.3.1.15). Catalysed by glycerol-3-phosphate O-acyltransferase: HYN51_07840.
  sn-Glycerol 3-phosphate => CDP-glycerol. CTP + sn-Glycerol 3-phosphate <=> Diphosphate + CDP-glycerol (R00856, EC 2.7.7.39). Catalysed by glycerol-3-phosphate cytidylyltransferase: HYN51_14490.
  sn-Glycerol 3-phosphate => 1-Acyl-sn-glycerol 3-phosphate. Acyl phosphate + sn-Glycerol 3-phosphate <=> 1-Acyl-sn-glycerol 3-phosphate + Orthophosphate (R12241, EC 2.3.1.275). Catalysed by acyl phosphate:glycerol-3-phosphate acyltransferase: HYN51_06910.
  Phosphatidylethanolamine => Phosphatidate. Phosphatidylethanolamine + H2O <=> Ethanolamine + Phosphatidate (R02051, EC 3.1.4.4). Catalysed by phospholipase D1/2: HYN51_00990.
  sn-Glycero-3-phosphoethanolamine => Ethanolamine + sn-Glycerol 3-phosphate. sn-Glycero-3-phosphoethanolamine + H2O <=> Ethanolamine + sn-Glycerol 3-phosphate (R01470, EC 3.1.4.46). Catalysed by glycerophosphoryl diester phosphodiesterase: HYN51_13870.
  2-Acyl-sn-glycero-3-phosphoethanolamine => Phosphatidylethanolamine. Acyl-[acyl-carrier protein] + 2-Acyl-sn-glycero-3-phosphoethanolamine <=> Acyl-carrier protein + Phosphatidylethanolamine (R04864, EC 2.3.1.40). Catalysed by acyl-[acyl-carrier-protein]-phospholipid O-acyltransferase / long-chain-fatty-acid--[acyl-carrier-protein] ligase: HYN51_13365.
  CDP-diacylglycerol => Phosphatidate. CDP-diacylglycerol + H2O <=> CMP + Phosphatidate (R01797, EC 3.6.1.26). Catalysed by CDP-diacylglycerol pyrophosphatase: HYN51_12725.
  CDP-diacylglycerol => Phosphatidylglycerophosphate. CDP-diacylglycerol + sn-Glycerol 3-phosphate <=> CMP + Phosphatidylglycerophosphate (R01801, EC 2.7.8.5). Catalysed by CDP-diacylglycerol---glycerol-3-phosphate 3-phosphatidyltransferase: HYN51_00410.
  Phosphatidylglycerophosphate => Phosphatidylglycerol. Phosphatidylglycerophosphate + H2O <=> Phosphatidylglycerol + Orthophosphate (R02029, EC 3.1.3.27). Catalysed by phosphatidylglycerophosphatase A: HYN51_06255; phosphatidylglycerophosphatase B: HYN51_00695; phosphatidylglycerophosphatase C: HYN51_13805.
  Phosphatidylglycerol => Cardiolipin. 2 Phosphatidylglycerol <=> Cardiolipin + Glycerol (R07390, EC 2.7.8.-). Catalysed by cardiolipin synthase A/B: cls (HYN51_00230).

Other genes on the map
  HYN51_08570: lysophospholipase L2 [K01048; EC 3.1.1.5]

Modules complete in this genome
  Phosphatidylethanolamine (PE) biosynthesis, PA => PS => PE (M00093)
